Organism: Lipingzhangella halophila. Proteins placed by automatic annotation (unreviewed entries).

Sub-pathway: L-valine from pyruvate
Step 1 of 4: acetolactate synthase (EC 2.2.1.6). Genes: F4561_004457 (A0A7W7RKT9), F4561_004458 (A0A7W7RLB6)
  2 pyruvate + H(+) = (2S)-2-acetolactate + CO2 [RHEA:25249]
Step 2 of 4: ketol-acid reductoisomerase (NADP(+)) (EC 1.1.1.86); ketol-acid reductoisomerase [NAD(P)(+)] (EC 1.1.1.383). Genes: ilvC (F4561_004456, A0A7W7RKI6)
  (2R)-2,3-dihydroxy-3-methylbutanoate + NADP(+) = (2S)-2-acetolactate + NADPH + H(+) [RHEA:22068]
  (2R,3R)-2,3-dihydroxy-3-methylpentanoate + NADP(+) = (S)-2-ethyl-2-hydroxy-3-oxobutanoate + NADPH + H(+) [RHEA:13493]
Step 3 of 4: dihydroxy-acid dehydratase (EC 4.2.1.9). Genes: ilvD (F4561_004066, A0A7W7RJU0)
  (2R,3R)-2,3-dihydroxy-3-methylpentanoate = (S)-3-methyl-2-oxopentanoate + H2O [RHEA:27694]
  (2R)-2,3-dihydroxy-3-methylbutanoate = 3-methyl-2-oxobutanoate + H2O [RHEA:24809]
Step 4 of 4: branched-chain-amino-acid transaminase (EC 2.6.1.42). Genes: F4561_004452 (A0A7W7RKH0)
  L-valine + 2-oxoglutarate = 3-methyl-2-oxobutanoate + L-glutamate [RHEA:24813]
  L-leucine + 2-oxoglutarate = 4-methyl-2-oxopentanoate + L-glutamate [RHEA:18321]
  L-isoleucine + 2-oxoglutarate = (S)-3-methyl-2-oxopentanoate + L-glutamate [RHEA:24801]

Pathway: L-valine biosynthesis (amino-acid biosynthesis) in Lipingzhangella halophila.
